# Leukocyte transendothelial migration - Capra hircus (goat)
KEGG pathway chx04670
Organism: Capra hircus (goat) (Eukaryotes > Animals > Mammals > Artiodactyla)
Derived from the reference map by orthology, which does not show that the pathway is active here.
Class: Organismal Systems > Immune system

Leukocyte migaration from the blood into tissues is vital for immune surveillance and inflammation. During this diapedesis of leukocytes, the leukocytes bind to endothelial cell adhesion molecules (CAM) and then migrate across the vascular endothelium. A leukocyte adherent to CAMs on the endothelial cells moves forward by leading-edge protrusion and retraction of its tail. In this process, alphaL /beta2 integrin activates through Vav1, RhoA, which subsequently activates the kinase p160ROCK. ROCK activation leads to MLC phosphorylation, resulting in retraction of the actin cytoskeleton. Moreover, Leukocytes activate endothelial cell signals that stimulate endothelial cell retraction during localized dissociation of the endothelial cell junctions. ICAM-1-mediated signals activate an endothelial cell calcium flux and PKC, which are required for ICAM-1 dependent leukocyte migration. VCAM-1 is involved in the opening of the "endothelial passage" through which leukocytes can extravasate. In this regard, VCAM-1 ligation induces NADPH oxidase activation and the production of reactive oxygen species (ROS) in a Rac-mediated manner, with subsequent activation of matrix metallopoteinases and loss of VE-cadherin-mediated adhesion.

[Interactions and regulation (reference wiring, genes placed by orthology)]
* RAPGEF4/RAPGEF3 activates the complex of RAP1A/RAP1B + RASSF5.
* The complex of RAP1A/RAP1B + RASSF5 activates the complex of ITGB1 + ITGA4, the complex of ITGAL + ITGB2 and the complex of ITGAM + ITGB2.
* The complex of ITGAL + ITGB2 activates VAV2/VAV1/VAV3.
* The complex of ITGAL + ITGB2 acts indirectly on PTK2B.
* VAV2/VAV1/VAV3 activates RHOA.
* RHOA activates ROCK1/ROCK2.
* ROCK1/ROCK2 activates MYL2 group (MYL2, MYL7, MYL9, MYL10, MYL11, 102174891 [MYL12], 102175348 [MYL12]).
* PTK2B acts indirectly on VAV2/VAV1/VAV3.
* VAV2/VAV1/VAV3 activates RAC2, CDC42 and RAC1.
* F11R binds the complex of ITGB2 + ITGAL.
* 102174895 [VCAM1]/102175177 [VCAM1] binds the complex of ITGB1 + ITGA4 and MSN/EZR.
* 102174895 [VCAM1]/102175177 [VCAM1] acts indirectly on PIK3CA group (PIK3CA, PIK3CD, PIK3CB, PIK3R2, PIK3R3, PIK3R1).
* MSN/EZR acts indirectly on ACTG1/ACTB.
* PIK3CA group acts indirectly on RAC1.
* RAC1 activates the complex of CYBB + 102188617 [CYBA] + NCF2 + NCF1 + NCF4.
* MSN/EZR binds ICAM1.
* ICAM1 binds the complex of ITGAL + ITGB2.
* ICAM1 activates PLCG1/PLCG2.
* ICAM1 acts indirectly on RHOA.
* RHOA acts indirectly on PTK2, PXN and BCAR1.
* ROCK1/ROCK2 activates MYL2 group by phosphorylation.
* MYL2 group activates ACTG1/ACTB.
* ACTG1/ACTB binds CTNNA3/CTNNA1/CTNNA2.
* CTNNA3/CTNNA1/CTNNA2 binds CTNNB1.
* THY1 binds the complex of ITGAM + ITGB2.
* THY1 inhibits ARHGAP35/ARHGAP5.
* ARHGAP35/ARHGAP5 inhibits RHOA.
* CXCL12 binds CXCR4.
* CXCR4 binds GNAI2/GNAI1/GNAI3.
* CXCR4 acts indirectly on PTK2B.
* GNAI2/GNAI1/GNAI3 activates PIK3CA group.
* PIK3CA group activates ITK/TXK.
* ITK/TXK activates VAV2/VAV1/VAV3.
* JAM2 binds the complex of ITGB1 + ITGA4.
* CD99L2/CD99 binds CD99L2/CD99.
* PECAM1 binds CTNNB1.
* PECAM1 dissociates from PECAM1.
* PRKCA/PRKCB/PRKCG acts indirectly on PTK2, PXN and BCAR1.
* RAP1A/RAP1B inhibits RHOA and SIPA1.
* RAP1A/RAP1B binds AFDN.
* CLDN4 group (CLDN4, CLDN2, CLDN23, CLDN10, CLDN12, CLDN20, CLDN19, CLDN11, CLDN15, CLDN3, CLDN14, CLDN25, CLDN8, CLDN17, CLDN24, CLDN6, CLDN9, CLDN18, CLDN7, CLDN16, CLDN1, CLDN34, CLDN5, OCLN, ESAM, 102186369 [CLDN]) binds CLDN4 group.
* CDH5 binds CTNND1 and CTNNB1.
* CDH5 dissociates from CDH5.

[Genes]
* PIK3CA (102168391): phosphatidylinositol 4,5-bisphosphate 3-kinase catalytic subunit alpha isoform [K00922; EC 2.7.1.153]
* PIK3CD (102177551): phosphatidylinositol 4,5-bisphosphate 3-kinase catalytic subunit delta isoform isoform X1 [K00922; EC 2.7.1.153]
* PIK3CB (102185042): phosphatidylinositol 4,5-bisphosphate 3-kinase catalytic subunit beta isoform [K00922; EC 2.7.1.153]
* PLCG1 (102181878): 1-phosphatidylinositol 4,5-bisphosphate phosphodiesterase gamma-1 isoform X1 [K01116; EC 3.1.4.11]
* MMP2 (102184364): 72 kDa type IV collagenase [K01398; EC 3.4.24.24]
* MMP9 (102168469): matrix metalloproteinase-9 precursor [K01403; EC 3.4.24.35]
* CTNNB1 (102191742): catenin beta-1 [K02105]
* PIK3R2 (102170135): phosphatidylinositol 3-kinase regulatory subunit beta isoform X1 [K02649]
* PIK3R3 (102179343): phosphatidylinositol 3-kinase regulatory subunit gamma [K02649]
* PIK3R1 (102188710): phosphatidylinositol 3-kinase regulatory subunit alpha isoform X1 [K02649]
* PRKCA (102180890): protein kinase C alpha type [K02677; EC 2.7.11.13]
* CXCR4 (102169916): C-X-C chemokine receptor type 4 [K04189]
* RAPGEF4 (102184383): rap guanine nucleotide exchange factor 4 isoform X4 [K04351]
* RAP1A (102176930): ras-related protein Rap-1A [K04353]
* RAC1 (102173438): ras-related C3 botulinum toxin substrate 1 isoform X1 [K04392]
* CDC42 (102188638): cell division control protein 42 homolog isoform X1 [K04393]
* MAPK13 (100860996): mitogen-activated protein kinase 13 [K04441; EC 2.7.11.24]
* MAPK12 (102180926): mitogen-activated protein kinase 12 isoform X1 [K04441; EC 2.7.11.24]
* MAPK11 (102184510): mitogen-activated protein kinase 11 isoform X1 [K04441; EC 2.7.11.24]
* MAPK14 (102189174): mitogen-activated protein kinase 14 isoform X1 [K04441; EC 2.7.11.24]
* RHOA (102181169): transforming protein RhoA [K04513]
* ROCK1 (102171022): rho-associated protein kinase 1 [K04514; EC 2.7.11.39]
* GNAI2 (100860765): guanine nucleotide-binding protein G(i) subunit alpha-2 [K04630]
* GNAI1 (102185804): guanine nucleotide-binding protein G(i) subunit alpha-1 [K04630]
* GNAI3 (108635583): guanine nucleotide-binding protein G(k) subunit alpha [K04630]
* CTNND1 (102183255): catenin delta-1 isoform X1 [K05690]
* CTNNA3 (102178978): catenin alpha-3 isoform X1 [K05691]
* CTNNA1 (102189579): catenin alpha-1 [K05691]
* CTNNA2 (102189765): catenin alpha-2 isoform X2 [K05691]
* ACTG1 (100860883): actin, cytoplasmic 2 [K05692]
* ACTB (102179831): actin, cytoplasmic 1 [K05692]
* ACTN1 (102176966): alpha-actinin-1 isoform X1 [K05699]
* ACTN4 (102179802): alpha-actinin-4 isoform X1 [K05699]
* VCL (102188740): vinculin isoform X1 [K05700]
* AFDN (106502495): afadin isoform X1 [K05702]
* ITGAL (102172115): integrin alpha-L precursor [K05718]
* ITGB1 (102178060): integrin beta-1 precursor [K05719]
* PTK2 (102177814): focal adhesion kinase 1 isoform X1 [K05725; EC 2.7.10.2]
* BCAR1 (102176451): breast cancer anti-estrogen resistance protein 1 isoform X1 [K05726]
* VAV2 (102176802): guanine nucleotide exchange factor VAV2 isoform X1 [K05730]
* VAV1 (102177428): proto-oncogene vav [K05730]
* VAV3 (102189645): guanine nucleotide exchange factor VAV3 [K05730]
* ARHGAP35 (102177274): rho GTPase-activating protein 35 [K05732]
* PXN (102178097): paxillin isoform X1 [K05760]
* MSN (102176772): moesin [K05763]
* PLCG2 (102180337): 1-phosphatidylinositol 4,5-bisphosphate phosphodiesterase gamma-2 [K05859; EC 3.1.4.11]
* PTK2B (102184810): protein-tyrosine kinase 2-beta isoform X1 [K05871; EC 2.7.10.2]
* CLDN4 (102170379): claudin-4 [K06087]
* CLDN2 (102172421): claudin-2 [K06087]
* CLDN23 (102173066): claudin-23 [K06087]
* CLDN10 (102174403): claudin-10 isoform X1 [K06087]
* CLDN12 (102175266): claudin-12 [K06087]
* CLDN20 (102176608): claudin-20 [K06087]
* CLDN19 (102177119): claudin-19 [K06087]
* CLDN11 (102177753): claudin-11 [K06087]
* CLDN15 (102178033): claudin-15 isoform X1 [K06087]
* CLDN3 (102178787): claudin-3 [K06087]
* CLDN14 (102179140): claudin-14 [K06087]
* CLDN25 (102179399): putative claudin-25 [K06087]
* CLDN8 (102182828): claudin-8 [K06087]
* CLDN17 (102183102): claudin-17 [K06087]
* 102186369: claudin [K06087]
* CLDN24 (102186657): claudin [K06087]
* CLDN6 (102187730): claudin-6 [K06087]
* CLDN9 (102188006): claudin-9 [K06087]
* CLDN18 (102188714): claudin-18 isoform X2 [K06087]
* CLDN7 (102188896): claudin-7 [K06087]
* CLDN16 (102189431): LOW QUALITY PROTEIN: claudin-16 [K06087]
* CLDN1 (102189710): claudin-1 [K06087]
* CLDN34 (108634307): claudin-34 [K06087]
* CLDN5 (108634709): claudin-5 [K06087]
* OCLN (102185782): occludin isoform X1 [K06088]
* F11R (102175451): junctional adhesion molecule A [K06089]
* VASP (102189153): vasodilator-stimulated phosphoprotein isoform X1 [K06274]
* ITGAM (102180100): integrin alpha-M isoform X1 [K06461]
* ITGB2 (100861185): integrin beta-2 precursor [K06464]
* PECAM1 (102179808): platelet/endothelial cell adhesion molecule [K06471]
* ITGA4 (102183190): integrin alpha-4 [K06483]
* ICAM1 (102181113): intercellular adhesion molecule 1 [K06490]
* THY1 (102178188): Thy-1 cell surface antigen [K06514]
* CD99L2 (102169465): CD99 antigen [K06520]
* CD99 (102180751): CD99 antigen [K06520]
* 102174895: vascular cell adhesion protein 1 isoform X1 [K06527]
* 102175177: vascular cell adhesion protein 1 isoform X1 [K06527]
* CDH5 (102174054): cadherin-5 isoform X2 [K06533]
* JAM2 (102189619): junctional adhesion molecule B isoform X1 [K06735]
* ESAM (102181928): endothelial cell adhesion molecule [K06787]
* 102169118: tyrosine-protein phosphatase non-receptor type 11 [K07293; EC 3.1.3.48]
* PTPN11 (102177271): tyrosine-protein phosphatase non-receptor type 11 isoform X1 [K07293; EC 3.1.3.48]
* ITK (102176528): tyrosine-protein kinase ITK/TSK [K07363; EC 2.7.10.2]
* RAP1B (102174543): ras-related protein Rap-1b [K07836]
* RAC2 (102178149): ras-related C3 botulinum toxin substrate 2 [K07860]
* RHOH (102174643): Ras homolog gene family, member H [K07873]
* EZR (102181781): ezrin [K08007]
* 102188617: cytochrome b-245 light chain [K08009]
* NCF2 (102171728): neutrophil cytosol factor 2 isoform X2 [K08010]
* NCF1 (102176291): neutrophil cytosol factor 1 [K08011]
* NCF4 (102175930): neutrophil cytosol factor 4 [K08012]
* SIPA1 (102173818): signal-induced proliferation-associated gene 1 [K08013]
* RAPGEF3 (102178145): rap guanine nucleotide exchange factor 3 isoform X1 [K08014]
* RASSF5 (102175144): Ras association domain-containing protein 5 [K08015]
* TXK (102188026): tyrosine-protein kinase TXK isoform X1 [K08016; EC 2.7.10.2]
* CXCL12 (102169556): stromal cell-derived factor 1 isoform X1 [K10031]
* MYL2 (102179873): myosin regulatory light chain 2, ventricular/cardiac muscle isoform [K10351]
* MYL7 (102185710): myosin regulatory light chain 2, atrial isoform [K12754]
* MYL9 (102178087): myosin regulatory light polypeptide 9 isoform X1 [K12755]
* MYL10 (102177024): myosin regulatory light chain 10 [K12756]
* 102174891: myosin regulatory light polypeptide 9 isoform X2 [K12757]
* 102175348: myosin regulatory light chain 12B [K12757]
* MYL11 (100861163): myosin regulatory light chain 2, skeletal muscle isoform [K12758]
* ARHGAP5 (102178574): rho GTPase-activating protein 5 isoform X1 [K13709]
* ROCK2 (102181692): rho-associated protein kinase 2 isoform X1 [K17388; EC 2.7.11.39]
* PRKCB (102172114): protein kinase C beta type isoform X2 [K19662; EC 2.7.11.13]
* PRKCG (102175984): protein kinase C gamma type [K19663; EC 2.7.11.13]
* CYBB (102175938): cytochrome b-245 heavy chain [K21421; EC 1.-.-.-]
